Organism: Methylotenera mobilis JLW8. Proteins placed by automatic annotation (unreviewed entries).

Member: acyl phosphate:glycerol-3-phosphate acyltransferase (EC 2.3.1.275). Genes: plsY (Mmol_2067, C6WZ21)
  an acyl phosphate + sn-glycerol 3-phosphate = a 1-acyl-sn-glycero-3-phosphate + phosphate [RHEA:34075]
Member: phosphate acyltransferase (EC 2.3.1.274). Genes: plsX (Mmol_1146, C6WVV3)
  a fatty acyl-[ACP] + phosphate = an acyl phosphate + holo-[ACP] [RHEA:42292]

Pathway: phospholipid metabolism (lipid metabolism) in Methylotenera mobilis JLW8.
